GPR75
Organism: Sus scrofa

Ligands in cell-cell communication lists:
1. CCL5 (C-C motif chemokine 5 (Fragment)): listed by ConnectomeDB2025; inferred from the human pair; PMID 17001303